S-adenosylmethioninamine biosynthesis in Alectoria fallacina

Class: Amine and polyamine biosynthesis. Proteins placed by automatic annotation (unreviewed entries).

Other members. Genes: SPE2 (ALECFALPRED_009698, A0A8H3PJF2)
